# Nonribosomal peptide structures - Rummeliibacillus stabekisii
KEGG pathway rst01054
Organism: Rummeliibacillus stabekisii (Prokaryotes > Bacteria > Bacilli > Rummeliibacillus)
The steps and any description are KEGG's general ones. This genome's genes are matched to them by orthology.
Only part of this genome's gene assignments is listed here.
Class: Metabolism > Metabolism of terpenoids and polyketides

## Genes
  ATY39_11195: aspartate racemase [K01779; EC 5.1.1.13]
